Glycosaminoglycan degradation - Emydura macquarii macquarii (eastern short-necked turtle)
KEGG pathway emq00531
Organism: Emydura macquarii macquarii (eastern short-necked turtle) (Eukaryotes > Animals > Reptiles > Testudines)
Derived from the reference map by orthology, which does not show that the pathway is active here.
Only part of this genome's gene assignments is listed here.
Class: Metabolism > Glycan biosynthesis and metabolism

## Heparan sulfate degradation (module M00078, complete in this genome)
Step 1: Heparan sulfate <=> (GlcA)2 (GlcN)1 (GlcNAc)1 (LIdoA)1 (S)4. Heparan sulfate + H2O <=> Heparan sulfate + G13034 (R07811, EC 3.2.1.166, 3.2.1.-). Catalysed by heparanase: HPSE (137158873); heparanase 2: HPSE2 (137146091).
Step 2: (GlcA)2 (GlcN)1 (GlcNAc)1 (LIdoA)1 (S)4 => (GlcA)2 (GlcN)1 (GlcNAc)1 (LIdoA)1 (S)3. G13034 + H2O <=> G13035 + Sulfate (R07812, EC 3.1.6.13). Catalysed by iduronate 2-sulfatase: IDS (137153069).
Step 3: (GlcA)2 (GlcN)1 (GlcNAc)1 (LIdoA)1 (S)3 => (GlcA)2 (GlcN)1 (GlcNAc)1 (S)3. G13035 + H2O <=> G13036 + L-Iduronic acid (R07813, EC 3.2.1.76). Catalysed by L-iduronidase: IDUA (137156499).
Step 4: (GlcA)2 (GlcN)1 (GlcNAc)1 (S)3 => (GlcA)2 (GlcN)1 (GlcNAc)1 (S)2. G13036 + H2O <=> G13037 + Sulfate (R07814, EC 3.10.1.1). Catalysed by N-sulfoglucosamine sulfohydrolase: SGSH (137152549).
Step 5: (GlcA)2 (GlcN)1 (GlcNAc)1 (S)2 => (GlcA)2 (GlcNAc)2 (S)2. Acetyl-CoA + G13037 <=> CoA + G13038 (R07815, EC 2.3.1.78). Catalysed by heparan-alpha-glucosaminide N-acetyltransferase: HGSNAT (137158928).
Step 6: (GlcA)2 (GlcNAc)2 (S)2 => (GlcA)2 (GlcNAc)1 (S)2. G13038 + H2O <=> G13039 + N-Acetyl-D-glucosamine (R07816, EC 3.2.1.50). Catalysed by alpha-N-acetylglucosaminidase: NAGLU (137148502).
Step 7: (GlcA)2 (GlcNAc)1 (S)2 => (GlcA)2 (GlcNAc)1 (S)1. Reaction R07817.
Step 8: (GlcA)2 (GlcNAc)1 (S)1 => (GlcA)1 (GlcNAc)1 (S)1. G13040 + H2O <=> G09660 + D-Glucuronate (R07818, EC 3.2.1.31). Catalysed by beta-glucuronidase: GUSB (137146578).
Step 9: (GlcA)1 (GlcNAc)1 (S)1 => (GlcA)1 (GlcNAc)1. G09660 + H2O <=> G02632 + Sulfate (R07819, EC 3.1.6.14). Catalysed by N-acetylglucosamine-6-sulfatase: 137147864, GNS (137163786).

## Dermatan sulfate degradation (module M00076, partly present)
Step 1: Dermatan sulfate => (GalNAc)2 (GlcA)1 (LIdoA)1 (S)3. Reaction R07820.
Step 2: (GalNAc)2 (GlcA)1 (LIdoA)1 (S)3 => (GalNAc)2 (GlcA)1 (LIdoA)1 (S)2. G13041 + H2O <=> G13042 + Sulfate (R07821, EC 3.1.6.13). Catalysed by iduronate 2-sulfatase: IDS.
Step 3: (GalNAc)2 (GlcA)1 (LIdoA)1 (S)2 => (GalNAc)2 (GlcA)1 (S)2. G13042 + H2O <=> G12336 + L-Iduronic acid (R07822, EC 3.2.1.76). Catalysed by L-iduronidase: IDUA.
Step 4: (GalNAc)2 (GlcA)1 (S)2 => (GalNAc)2 (GlcA)1 (S)1. Reaction R07823.
Step 5: (GalNAc)2 (GlcA)1 (S)1 => DWA-2. G13043 + H2O <=> DWA-2 + N-Acetylgalactosamine (R07824, EC 3.2.1.35). Catalysed by hyaluronoglucosaminidase: HYAL1 (137161710), HYAL2 (137161753), HYAL3 (137161754), SPAM1 (137163881), 137163999, HYAL4 (137164000), 137166366.

## Keratan sulfate degradation (module M00079, partly present)
Step 1: Keratan sulfate => (Gal)2 (GlcNAc)2 (S)3. Reaction R07805.
Step 2: (Gal)2 (GlcNAc)2 (S)3 => (Gal)2 (GlcNAc)2 (S)2. G01945 + H2O <=> G01977 + Sulfate (R07806, EC 3.1.6.4). Catalysed by N-acetylgalactosamine-6-sulfatase: GALNS (137147846).
Step 3: (Gal)2 (GlcNAc)2 (S)2 => (Gal)1 (GlcNAc)2 (S)2. G01977 + H2O <=> G13073 + D-Galactose (R07807, EC 3.2.1.23). Catalysed by beta-galactosidase: GLB1 (137161544).
Step 4: (Gal)1 (GlcNAc)2 (S)2 => (Gal)1 (GlcNAc)2 (S)1. G13073 + H2O <=> G13074 + Sulfate (R07808, EC 3.1.6.14). Catalysed by N-acetylglucosamine-6-sulfatase: 137147864, GNS.
Step 5: (Gal)1 (GlcNAc)2 (S)1 => (Gal)1 (GlcNAc)1 (S)1. Reaction R07809.

## Further reactions
* (GalNAc)2 (GlcA)1 (S)2 => DWA-2. G12336 + H2O <=> DWA-2 + N-Acetylgalactosamine 4-sulfate (R07825, EC 3.2.1.35). Catalysed by hyaluronoglucosaminidase: HYAL1, HYAL2, HYAL3, SPAM1, 137163999, HYAL4, 137166366.
* Hyaluronic acid => (GlcA)2 (GlcNAc)2. Hyaluronic acid + H2O <=> Hyaluronic acid + G00526 (R10905, EC 3.2.1.35). Catalysed by hyaluronoglucosaminidase: HYAL1, HYAL2, HYAL3, SPAM1, 137163999, HYAL4, 137166366.
* (GlcA)2 (GlcNAc)2 => (GlcA)1 (GlcNAc)2. G00526 + H2O <=> G00711 + D-Glucuronate (R10830, EC 3.2.1.31). Catalysed by beta-glucuronidase: GUSB.

## Modules complete in this genome
* Heparan sulfate degradation (M00078)
